Pathway: Ribosome - Candidatus Methylospira mobilis
KEGG pathway mmob03010
Organism: Candidatus Methylospira mobilis (Prokaryotes > Bacteria > other Gammaproteobacteria > Methylospira)
Genes are placed on KEGG's reference pathway by orthology. The organism may not use every step.
Class: Genetic Information Processing > Translation

[Genes]
F6R98_08075: 30S ribosomal protein S1 [K02945]
rpsB (F6R98_04410): 30S ribosomal protein S2 [K02967]
rpsC (F6R98_14335): 30S ribosomal protein S3 [K02982]
rpsD (F6R98_14245): 30S ribosomal protein S4 [K02986]
F6R98_14280: 30S ribosomal protein S5 [K02988]
rpsF (F6R98_13795): 30S ribosomal protein S6 [K02990]
rpsG (F6R98_14385): 30S ribosomal protein S7 [K02992]
rpsH (F6R98_14295): 30S ribosomal protein S8 [K02994]
rpsI (F6R98_05825): 30S ribosomal protein S9 [K02996]
rpsJ (F6R98_14370): 30S ribosomal protein S10 [K02946]
rpsK (F6R98_14250): 30S ribosomal protein S11 [K02948]
rpsL (F6R98_14390): 30S ribosomal protein S12 [K02950]
rpsM (F6R98_14255): 30S ribosomal protein S13 [K02952]
rpsN (F6R98_14300): 30S ribosomal protein S14 [K02954]
rpsO (F6R98_12645): 30S ribosomal protein S15 [K02956]
rpsP (F6R98_18385): 30S ribosomal protein S16 [K02959]
rpsQ (F6R98_14320): 30S ribosomal protein S17 [K02961]
rpsR (F6R98_13790): 30S ribosomal protein S18 [K02963]
rpsS (F6R98_14345): 30S ribosomal protein S19 [K02965]
rpsT (F6R98_16100): 30S ribosomal protein S20 [K02968]
rpsU (F6R98_21000): 30S ribosomal protein S21 [K02970]
rplA (F6R98_14855): 50S ribosomal protein L1 [K02863]
rplB (F6R98_14350): 50S ribosomal protein L2 [K02886]
rplC (F6R98_14365): 50S ribosomal protein L3 [K02906]
rplD (F6R98_14360): 50S ribosomal protein L4 [K02926]
rplE (F6R98_14305): 50S ribosomal protein L5 [K02931]
rplF (F6R98_14290): 50S ribosomal protein L6 [K02933]
rplL (F6R98_14845): 50S ribosomal protein L7/L12 [K02935]
rplI (F6R98_13780): 50S ribosomal protein L9 [K02939]
F6R98_14850: 50S ribosomal protein L10 [K02864]
rplK (F6R98_14860): 50S ribosomal protein L11 [K02867]
rplM (F6R98_05820): 50S ribosomal protein L13 [K02871]
rplN (F6R98_14315): 50S ribosomal protein L14 [K02874]
rplO (F6R98_14270): 50S ribosomal protein L15 [K02876]
rplP (F6R98_14330): 50S ribosomal protein L16 [K02878]
F6R98_14235: 50S ribosomal protein L17 [K02879]
F6R98_14285: 50S ribosomal protein L18 [K02881]
F6R98_18370: 50S ribosomal protein L19 [K02884]
rplT (F6R98_07645): 50S ribosomal protein L20 [K02887]
rplU (F6R98_16120): 50S ribosomal protein L21 [K02888]
F6R98_14340: 50S ribosomal protein L22 [K02890]
F6R98_14355: 50S ribosomal protein L23 [K02892]
rplX (F6R98_14310): 50S ribosomal protein L24 [K02895]
F6R98_14905: 50S ribosomal protein L25/general stress protein Ctc [K02897]
F6R98_16115: 50S ribosomal protein L27 [K02899]
rpmB (F6R98_06720): 50S ribosomal protein L28 [K02902]
rpmC (F6R98_14325): 50S ribosomal protein L29 [K02904]
rpmD (F6R98_14275): 50S ribosomal protein L30 [K02907]
rpmE (F6R98_14140): 50S ribosomal protein L31 [K02909]
rpmF (F6R98_14120): 50S ribosomal protein L32 [K02911]
rpmG (F6R98_06715): 50S ribosomal protein L33 [K02913]
rpmH (F6R98_20450): 50S ribosomal protein L34 [K02914]
rpmI (F6R98_07640): 50S ribosomal protein L35 [K02916]
rpmJ (F6R98_14260): 50S ribosomal protein L36 [K02919]
F6R98_04170: 16S ribosomal RNA [K01977]
F6R98_04185: 23S ribosomal RNA [K01980]
